N-acetylneuraminate degradation in Priestia megaterium QM B1551

Class: Amino-sugar metabolism. Proteins placed by automatic annotation (unreviewed entries).

Sub-pathway: D-fructose 6-phosphate from N-acetylneuraminate
Step 5 of 5: glucosamine-6-phosphate deaminase (EC 3.5.99.6). Genes: nagB (BMQ_1173, D5DZ42)
  alpha-D-glucosamine 6-phosphate + H2O = beta-D-fructose 6-phosphate + NH4(+) [RHEA:12172]
